Organism: Acetobacter syzygii. Proteins placed by automatic annotation (unreviewed entries).

Sub-pathway: 7,8-diaminononanoate from 8-amino-7-oxononanoate (SAM route)
Step 1 of 1: adenosylmethionine--8-amino-7-oxononanoate transaminase (EC 2.6.1.62). Genes: bioA (B9K05_03290, A0A270BUG9)
  (8S)-8-amino-7-oxononanoate + S-adenosyl-L-methionine = S-adenosyl-4-methylsulfanyl-2-oxobutanoate + (7R,8S)-7,8-diammoniononanoate [RHEA:16861]

Sub-pathway: biotin from 7,8-diaminononanoate
Step 1 of 2: dethiobiotin synthase (EC 6.3.3.3). Genes: bioD (B9K05_03305, A0A270BU03)
  (7R,8S)-7,8-diammoniononanoate + CO2 + ATP = (4R,5S)-dethiobiotin + ADP + phosphate + 3 H(+) [RHEA:15805]
Step 2 of 2: biotin synthase (EC 2.8.1.6). Genes: bioB (B9K05_03630, A0A270BTV1)
  (4R,5S)-dethiobiotin + (sulfur carrier)-SH + 2 reduced [2Fe-2S]-[ferredoxin] + 2 S-adenosyl-L-methionine = (sulfur carrier)-H + biotin + 2 5'-deoxyadenosine + 2 L-methionine + 2 oxidized [2Fe-2S]-[ferredoxin] [RHEA:22060]

Pathway: biotin biosynthesis (cofactor biosynthesis) in Acetobacter syzygii.
